Arginine biosynthesis in Nostoc punctiforme PCC 73102 ATCC 29133

Genome GCF_000020025.1 (Cyanobacteriota); 11 of 12 orthologous groups present.

- ArgA, N-acetylglutamate synthase (COG1246; EC 2.3.1.1): NPUN_RS01400 (WP_041565837.1, 163 aa), NPUN_RS04725 (WP_012407685.1, 145 aa), NPUN_RS05970 (WP_012407920.1, 156 aa), NPUN_RS09650 (WP_012408574.1, 165 aa), NPUN_RS11975 (WP_012408945.1, 153 aa), NPUN_RS12520 (WP_012409047.1, 169 aa), NPUN_RS19470 (WP_012410208.1, 156 aa), NPUN_RS25725 (WP_012411377.1, 153 aa), NPUN_RS32395 (WP_012412587.1, 132 aa)
  L-glutamate + acetyl-CoA = N-acetyl-L-glutamate + CoA + H(+)
- ArgJ, Glutamate N-acetyltransferase (ornithine transacetylase) (COG1364; EC 2.3.1.1;EC 2.3.1.35): NPUN_RS11840 (WP_012408920.1, 413 aa)
  L-glutamate + acetyl-CoA = N-acetyl-L-glutamate + CoA + H(+); N(2)-acetyl-L-ornithine + L-glutamate = N-acetyl-L-glutamate + L-ornithine
- ArgB, N-acetylglutamate kinase (COG0548; EC 2.7.2.8): NPUN_RS31950 (WP_012412507.1, 298 aa)
  N-acetyl-L-glutamate + ATP = N-acetyl-L-glutamyl 5-phosphate + ADP
- ArgC, N-acetyl-gamma-glutamylphosphate reductase (COG0002; EC 1.2.1.38): NPUN_RS07920 (WP_041565990.1, 322 aa), NPUN_RS17735 (WP_012409887.1, 352 aa)
  N-acetyl-L-glutamate 5-semialdehyde + phosphate + NADP(+) = N-acetyl-L-glutamyl 5-phosphate + NADPH + H(+)
- ArgD, Acetylornithine aminotransferase (COG0160; EC 2.6.1.11): NPUN_RS09825 (WP_012408608.1, 439 aa)
  N(2)-acetyl-L-ornithine + 2-oxoglutarate = N-acetyl-L-glutamate 5-semialdehyde + L-glutamate
- ArgD, Acetylornithine aminotransferase (COG4992; EC 2.6.1.11;EC 2.6.1.17): NPUN_RS25070 (WP_012411258.1, 427 aa)
  N(2)-acetyl-L-ornithine + 2-oxoglutarate = N-acetyl-L-glutamate 5-semialdehyde + L-glutamate; N-succinyl-(2S,6S)-2,6-diaminopimelate + 2-oxoglutarate = (S)-2-succinylamino-6-oxoheptanedioate + L-glutamate
- CarA, Carbamoylphosphate synthase small subunit (COG0505; EC 6.3.5.5): NPUN_RS06065 (WP_012407939.1, 388 aa)
  hydrogencarbonate + L-glutamine + 2 ATP + H2O = carbamoyl phosphate + L-glutamate + 2 ADP + phosphate + 2 H(+)
- CarB, Carbamoylphosphate synthase large subunit (COG0458; EC 6.3.5.5): NPUN_RS23815 (WP_012411029.1, 423 aa), NPUN_RS29360 (WP_012412039.1, 1087 aa)
  hydrogencarbonate + L-glutamine + 2 ATP + H2O = carbamoyl phosphate + L-glutamate + 2 ADP + phosphate + 2 H(+)
- ArgF, Ornithine carbamoyltransferase (COG0078; EC 2.1.3.3): NPUN_RS22640 (WP_012410808.1, 306 aa)
  carbamoyl phosphate + L-ornithine = L-citrulline + phosphate + H(+)
- ArgG, Argininosuccinate synthase (COG0137; EC 6.3.4.5): NPUN_RS28140 (WP_012411812.1, 400 aa)
  L-citrulline + L-aspartate + ATP = 2-(N(omega)-L-arginino)succinate + AMP + diphosphate + H(+)
- ArgH, Argininosuccinate lyase (COG0165; EC 4.3.2.1): NPUN_RS29525 (WP_012412072.1, 461 aa)
  2-(N(omega)-L-arginino)succinate = fumarate + L-arginine
Not found in this genome: ArgE (COG0624)
